A KEGG organism pathway
Organism: Ischnura elegans (blue-tailed damselfly) (Eukaryotes > Animals > Insects > other Insecta)
Projected from a reference pathway through KEGG orthologs, so not all of it need apply to this organism.

## Genes
  mtSSB (124161878): single-stranded DNA-binding protein, mitochondrial [K03111]
  LOC124157485 (124157485): ribonuclease H1-like isoform X1 [K03469; EC 3.1.26.4]
  LOC124169343 (124169343): ribonuclease H1-like isoform X1 [K03469; EC 3.1.26.4]
  RPA1 (124156000): replication protein A 70 kDa DNA-binding subunit [K07466]
  PCNA (124160817): proliferating cell nuclear antigen [K04802]
  Dna2 (124155333): DNA replication ATP-dependent helicase/nuclease DNA2 isoform X1 [K10742; EC 5.6.2.3, 3.1.-.-]
  Fen1 (124155518): flap endonuclease 1 [K04799; EC 3.1.-.-]
  DNAlig1 (124165307): DNA ligase 1 isoform X1 [K10747; EC 6.5.1.1, 6.5.1.6, 6.5.1.7]
  PolA1 (124160679): DNA polymerase alpha catalytic subunit [K02320; EC 2.7.7.7]
  PolA2 (124167959): DNA polymerase alpha subunit B isoform X1 [K02321]
  Prim1 (124164112): DNA primase small subunit [K02684; EC 2.7.7.102]
  124156123: DNA primase large subunit-like [K02685]
  124153598: probable DNA primase large subunit isoform X1 [K02685]
  PolD1 (124161927): DNA polymerase delta catalytic subunit [K02327; EC 2.7.7.7]
  PolD2 (124156614): DNA polymerase delta subunit 2 [K02328]
  LOC124153574 (124153574): DNA polymerase delta subunit 3-like [K03504]
  LOC124153438 (124153438): DNA polymerase delta subunit 4-like [K03505]
  PolE1 (124167833): DNA polymerase epsilon catalytic subunit 1 [K02324; EC 2.7.7.7]
  PolE2 (124167873): DNA polymerase epsilon subunit 2 isoform X1 [K02325; EC 2.7.7.7]
  Chrac-14 (124164489): DNA polymerase epsilon subunit 3 [K02326; EC 2.7.7.7]
  PolE4 (124166717): DNA polymerase epsilon subunit 4 [K03506; EC 2.7.7.7]
  Mcm2 (124158478): DNA replication licensing factor Mcm2 [K02540; EC 5.6.2.3]
  Mcm3 (124164519): DNA replication licensing factor Mcm3 [K02541; EC 5.6.2.3]
  dpa (124156525): DNA replication licensing factor MCM4 [K02212; EC 5.6.2.3]
  Mcm5 (124167917): DNA replication licensing factor Mcm5 [K02209; EC 5.6.2.3]
  Mcm6 (124159549): DNA replication licensing factor Mcm6 [K02542; EC 5.6.2.3]
  Mcm7 (124160755): DNA replication licensing factor Mcm7 [K02210; EC 5.6.2.3]
  RPA2 (124169596): replication protein A 32 kDa subunit [K10739]
  124159519: uncharacterized protein LOC124159519 [K10740]
  Gnf1 (124163362): replication factor C subunit 1 isoform X1 [K10754]
  LOC124165756 (124165756): replication factor C subunit 4 [K10755]
  RfC4 (124159022): replication factor C subunit 2 [K10755]
  RfC38 (124156395): replication factor C subunit 3 [K10756]
  RfC3 (124158642): replication factor C subunit 5 [K10756]
  LOC124155973 (124155973): ribonuclease H2 subunit A [K10743; EC 3.1.26.4]
  LOC124160968 (124160968): ribonuclease H2 subunit B [K10744]
  LOC124167309 (124167309): uncharacterized protein LOC124167309 isoform X1 [K10745]

Name of this pathway: DNA replication - Ischnura elegans (blue-tailed damselfly)
KEGG pathway iel03030
Class: Genetic Information Processing > Replication and repair
